Organism: Citrus clementina
Source: MapMan bin assignment (PLAZA 5.0)

Genes assigned to this bin (1):
- LOC18037679 (photosynthetic NDH subunit of lumenal location 4, chloroplastic)

MapMan bin: Photosynthesis > photophosphorylation > chlororespiration > NADH dehydrogenase-like (NDH) complex > lumen subcomplex L > component PnsL4
Identifier: 1.1.8.1.4.4
Parent bin: Photosynthesis > photophosphorylation > chlororespiration > NADH dehydrogenase-like (NDH) complex > lumen subcomplex L
